Valine, leucine and isoleucine degradation in Desulfobacterium autotrophicum HRM2
Subsystem of EMBL GEMs Desulfobacterium autotrophicum HRM2, a genome-scale metabolic model of Desulfobacterium autotrophicum HRM2. It holds 4 reactions and 5 genes.
The model file names no subsystems; reactions are grouped by the subsystem or pathway that their identifiers have in BiGG, VMH, KEGG or MetaCyc, so a group may be only a fragment of its pathway.

1. 3-hydroxyacyl-CoA dehydratase (3-hydroxyisobutyryl-CoA) (mitochondria), EC 4.2.1.17
   H2O + 2-Methylprop-2-enoyl-CoA → (S)-3-Hydroxyisobutyryl-CoA  (cytosol)

2. 2 Methylprop 2 enoyl CoA  2 Methylbut 2 enoyl CoA, EC 4.2.1.17
   H2O + Trans-2-Methylbut-2-enoyl-CoA ⇌ (S)-3-Hydroxy-2-methylbutyryl-CoA  (cytosol)
   Genes: WP_015902900.1 or WP_015905953.1

3. 3 hydroxyacyl CoA dehydrogenase  2 Methylacetoacetyl CoA, EC 1.1.1.35
   Nicotinamide adenine dinucleotide + (S)-3-Hydroxy-2-methylbutyryl-CoA ⇌ H+ + Nicotinamide adenine dinucleotide - reduced + 2-Methyl-3-acetoacetyl-CoA  (cytosol)
   Genes: WP_015906596.1

4. 2-Methylacetyl-CoA thiolase, EC 2.3.1.9
   Coenzyme A + 2-Methyl-3-acetoacetyl-CoA → Acetyl-CoA + Propanoyl-CoA  (cytosol)
   Genes: WP_015902905.1 or WP_015906597.1